One subsystem of AGORA2 Photobacterium angustum S14, a genome-scale metabolic model of Photobacterium angustum S14, version 2.01: 24 reactions and 21 genes.
Reactions are grouped by the subsystem they have in other AGORA2 strains.

1. O-Acetyl-L-homoserine acetate-lyase, EC 2.5.1.49
   O-Acetyl-L-homoserine + Reduced thioredoxin + thiosulfate(2-) <=> Acetate + proton + L-homocysteine + Sulfite + Oxidized thioredoxin  (cytoplasm)
   Genes: Photobacterium_angustum_S14__.RAST.CDS.3786 or Photobacterium_angustum_S14__.RAST.CDS.3441 or Photobacterium_angustum_S14__.RAST.CDS.3614
   MetaNetX MNXR93985

2. cysteine synthase (Thiosulfate), EC 2.5.1.47
   O-Acetyl-L-serine + Reduced thioredoxin + thiosulfate(2-) <=> Acetate + L-cysteine + proton + Sulfite + Oxidized thioredoxin  (cytoplasm)
   Genes: Photobacterium_angustum_S14__.RAST.CDS.1025
   MetaNetX MNXR82091

3. Cysteine Desulfhydrase, EC 4.4.1.1
   L-cysteine + Water => Hydrogen sulfide + Ammonium + Pyruvate  (cytoplasm)
   Genes: Photobacterium_angustum_S14__.RAST.CDS.1642
   MetaNetX MNXR82085

4. O-acetylhomoserine (thiol)-lyase, EC 2.5.1.49
   O-Acetyl-L-homoserine + Hydrogen sulfide => Acetate + proton + L-homocysteine  (cytoplasm)
   Genes: Photobacterium_angustum_S14__.RAST.CDS.3614 or Photobacterium_angustum_S14__.RAST.CDS.3441 or Photobacterium_angustum_S14__.RAST.CDS.3786
   MetaNetX MNXR30666

5. Adenosylhomocysteinase, EC 3.3.1.1
   S-Adenosyl-L-homocysteine + Water <=> Adenosine + L-homocysteine  (cytoplasm)
   Genes: Photobacterium_angustum_S14__.RAST.CDS.350
   MetaNetX MNXR578

6. homocysteine S-methyltransferase, EC 2.1.1.10
   S-Adenosyl-L-methionine + L-homocysteine => S-Adenosyl-L-homocysteine + proton + L-methionine  (cytoplasm)
   Genes: Photobacterium_angustum_S14__.RAST.CDS.3889
   MetaNetX MNXR2929

7. Methyltransferase, EC 2.1.1.-
   5 Methyltetrahydropteroyltri L glutamate + S-Adenosyl-L-homocysteine + proton <=> S-Adenosyl-L-methionine + Tetrahydropteroyltri L glutamate  (cytoplasm)
   Genes: Photobacterium_angustum_S14__.RAST.CDS.2168 or Photobacterium_angustum_S14__.RAST.CDS.2166 or Photobacterium_angustum_S14__.RAST.CDS.3739
   MetaNetX MNXR29256

8. S-adenosylhomocysteine nucleosidase reversible, EC 3.2.2.9
   S-Adenosyl-L-homocysteine + Water <=> Adenine + S-Ribosyl-L-homocysteine  (cytoplasm)
   Genes: Photobacterium_angustum_S14__.RAST.CDS.2778 and Photobacterium_angustum_S14__.RAST.CDS.2778
   MetaNetX MNXR579

9. S-ribosylhomocysteine cleavage enzyme, EC 4.4.1.21
   S-Ribosyl-L-homocysteine => 4,5-dihydroxy-2,3-pentanedione + L-homocysteine  (cytoplasm)
   Genes: Photobacterium_angustum_S14__.RAST.CDS.807
   MetaNetX MNXR4623

10. Homocysteine Methyltransferase, EC 2.1.1.10
   L-homocysteine + S-Methyl-L-methionine => proton + 2 L-methionine  (cytoplasm)
   Genes: Photobacterium_angustum_S14__.RAST.CDS.3889
   MetaNetX MNXR2930

11. Methionine Adenosyltransferase, EC 2.5.1.6
   ATP + Water + L-methionine => S-Adenosyl-L-methionine + hydrogenphosphate + Diphosphate  (cytoplasm)
   Genes: Photobacterium_angustum_S14__.RAST.CDS.737
   Rhea 21083; KEGG R00177; MetaNetX MNXR101407

12. L-methionine-S-oxide reductase, reversible, EC 1.8.4.13, 1.8.4.14
   L-Methionine Sulfoxide + Reduced thioredoxin <=> Water + L-methionine + Oxidized thioredoxin  (cytoplasm)
   Genes: Photobacterium_angustum_S14__.RAST.CDS.4142
   MetaNetX MNXR83306

13. 5-MethyltetrahydrofolateL-homocysteine S-methyltransferase, EC 2.1.1.13
   5-Methyltetrahydrofolate + L-homocysteine <=> proton + L-methionine + 5,6,7,8-Tetrahydrofolate  (cytoplasm)
   Genes: Photobacterium_angustum_S14__.RAST.CDS.577
   MetaNetX MNXR3495

14. 5 methyltetrahydropteroyltriglutamate homocysteine S methyltransferase, EC 2.1.1.14
   5 Methyltetrahydropteroyltri L glutamate + L-homocysteine => L-methionine + Tetrahydropteroyltri L glutamate  (cytoplasm)
   Genes: Photobacterium_angustum_S14__.RAST.CDS.3739 or Photobacterium_angustum_S14__.RAST.CDS.2168 or Photobacterium_angustum_S14__.RAST.CDS.2166
   MetaNetX MNXR7613

15. cysteine synthase, EC 2.5.1.47
   O-Acetyl-L-serine + Hydrogen sulfide => Acetate + L-cysteine + proton  (cytoplasm)
   Genes: Photobacterium_angustum_S14__.RAST.CDS.1025 or Photobacterium_angustum_S14__.RAST.CDS.1116
   MetaNetX MNXR30965

16. O-Acetyl-L-homoserine succinate-lyase (adding cysteine), EC 2.5.1.48
   O-Acetyl-L-homoserine + L-cysteine => Acetate + L-cystathionine + proton  (cytoplasm)
   Genes: Photobacterium_angustum_S14__.RAST.CDS.184
   MetaNetX MNXR79604

17. cystathionine b-lyase, EC 4.4.1.8
   L-cystathionine + Water => L-homocysteine + Ammonium + Pyruvate  (cytoplasm)
   Genes: Photobacterium_angustum_S14__.RAST.CDS.1642
   MetaNetX MNXR93712

18. O-succinylhomoserine lyase reversible, EC 4.2.99.9
   L-cysteine + O-Succinyl-L-homoserine <=> L-cystathionine + proton + Succinate  (cytoplasm)
   Genes: Photobacterium_angustum_S14__.RAST.CDS.184
   MetaNetX MNXR15065

19. O-succinylhomoserine lyase (H2S), irreversible, EC 4.2.99.9
   Hydrogen sulfide + O-Succinyl-L-homoserine => proton + L-homocysteine + Succinate  (cytoplasm)
   Genes: Photobacterium_angustum_S14__.RAST.CDS.3614 or Photobacterium_angustum_S14__.RAST.CDS.3786
   MetaNetX MNXR32404

20. homoserine O-succinyltransferase, EC 2.3.1.46
   L-homoserine + Succinyl-CoA => Coenzyme A + O-Succinyl-L-homoserine  (cytoplasm)
   Genes: Photobacterium_angustum_S14__.RAST.CDS.575
   MetaNetX MNXR3051

21. O-succinylhomoserine lyase (elimination)
   Water + O-Succinyl-L-homoserine => 2-Oxobutanoate + proton + Ammonium + Succinate  (cytoplasm)
   Genes: Photobacterium_angustum_S14__.RAST.CDS.184

22. RE3009C
   Phosphoadenosine phosphosulfate + Reduced thioredoxin => 2 proton + adenosine 3,5-bismonophosphate(4-) + Sulfite + Oxidized thioredoxin  (cytoplasm)
   Genes: Photobacterium_angustum_S14__.RAST.CDS.14 and unknown gene
   MetaNetX MNXR83571

23. Serine acetyltransferase (EC 2.3.1.30)
   Acetyl-CoA + L-serine => O-Acetyl-L-serine + Coenzyme A  (cytoplasm)
   Genes: Photobacterium_angustum_S14__.RAST.CDS.206
   MetaNetX MNXR4808

24. L-Serine Ammonia-Lyase Ec:4.3.1.17
   L-serine => Ammonium + Pyruvate  (cytoplasm)
   Genes: Photobacterium_angustum_S14__.RAST.CDS.1385 and Photobacterium_angustum_S14__.RAST.CDS.1385
   MetaNetX MNXR84190

Genes: Photobacterium_angustum_S14__.RAST.CDS.2168, Photobacterium_angustum_S14__.RAST.CDS.2166, Photobacterium_angustum_S14__.RAST.CDS.3739, Photobacterium_angustum_S14__.RAST.CDS.350, Photobacterium_angustum_S14__.RAST.CDS.2778, Photobacterium_angustum_S14__.RAST.CDS.3614, Photobacterium_angustum_S14__.RAST.CDS.3441, Photobacterium_angustum_S14__.RAST.CDS.3786, Photobacterium_angustum_S14__.RAST.CDS.1642, Photobacterium_angustum_S14__.RAST.CDS.1025, Photobacterium_angustum_S14__.RAST.CDS.1116, Photobacterium_angustum_S14__.RAST.CDS.3889, Photobacterium_angustum_S14__.RAST.CDS.575, Photobacterium_angustum_S14__.RAST.CDS.737, Photobacterium_angustum_S14__.RAST.CDS.184, Photobacterium_angustum_S14__.RAST.CDS.4142, Photobacterium_angustum_S14__.RAST.CDS.577, Photobacterium_angustum_S14__.RAST.CDS.14, Photobacterium_angustum_S14__.RAST.CDS.807, Photobacterium_angustum_S14__.RAST.CDS.206, Photobacterium_angustum_S14__.RAST.CDS.1385

Subsystem: Methionine and cysteine metabolism